Pectin degradation in Sanguibacter inulinus

Class: Glycan metabolism. Proteins placed by automatic annotation (unreviewed entries).

Sub-pathway: 2-dehydro-3-deoxy-D-gluconate from pectin
Step 4 of 5: 5-dehydro-4-deoxy-D-glucuronate isomerase (EC 5.3.1.17). Genes: kduI (HZZ10_07685, A0A853ES36)
  5-dehydro-4-deoxy-D-glucuronate = 3-deoxy-D-glycero-2,5-hexodiulosonate [RHEA:23896]
